Pathway: Lysine biosynthesis - Mycobacterium heckeshornense
KEGG pathway mhek00300
Organism: Mycobacterium heckeshornense (Prokaryotes > Bacteria > Actinomycetota > Mycobacterium)
Genes are placed on KEGG's reference pathway by orthology. The organism may not use every step.
Class: Metabolism > Amino acid metabolism

[Lysine biosynthesis, succinyl-DAP pathway, aspartate => lysine (module M00016, complete in this genome)]
1. L-Aspartate => 4-Phospho-L-aspartate. ATP + L-Aspartate <=> ADP + 4-Phospho-L-aspartate (R00480, EC 2.7.2.4). Catalysed by aspartate kinase: ask (JMUB5695_00308).
2. 4-Phospho-L-aspartate => L-Aspartate 4-semialdehyde. L-Aspartate 4-semialdehyde + Orthophosphate + NADP+ <=> 4-Phospho-L-aspartate + NADPH + H+ (R02291, EC 1.2.1.11). Catalysed by aspartate-semialdehyde dehydrogenase: asd (JMUB5695_00309).
3. L-Aspartate 4-semialdehyde => (2S,4S)-4-Hydroxy-2,3,4,5-tetrahydrodipicolinate. L-Aspartate 4-semialdehyde + Pyruvate <=> (2S,4S)-4-Hydroxy-2,3,4,5-tetrahydrodipicolinate + H2O (R10147, EC 4.3.3.7). Catalysed by 4-hydroxy-tetrahydrodipicolinate synthase: dapA_1 (JMUB5695_01762), JMUB5695_02945, dapA_2 (JMUB5695_03181).
4. (2S,4S)-4-Hydroxy-2,3,4,5-tetrahydrodipicolinate => 2,3,4,5-Tetrahydrodipicolinate. 2,3,4,5-Tetrahydrodipicolinate + NAD+ + H2O <=> (2S,4S)-4-Hydroxy-2,3,4,5-tetrahydrodipicolinate + NADH + H+ (R04198, EC 1.17.1.8). Catalysed by 4-hydroxy-tetrahydrodipicolinate reductase: dapB_2 (JMUB5695_00595), dapB_9 (JMUB5695_03195). Alternatively: 2,3,4,5-Tetrahydrodipicolinate + NADP+ + H2O <=> (2S,4S)-4-Hydroxy-2,3,4,5-tetrahydrodipicolinate + NADPH + H+ (R04199, EC 1.17.1.8). Catalysed by 4-hydroxy-tetrahydrodipicolinate reductase: dapB_2, dapB_9.
5. 2,3,4,5-Tetrahydrodipicolinate => N-Succinyl-2-L-amino-6-oxoheptanedioate. Succinyl-CoA + 2,3,4,5-Tetrahydrodipicolinate + H2O <=> CoA + N-Succinyl-2-L-amino-6-oxoheptanedioate (R04365, EC 2.3.1.117). Catalysed by 2,3,4,5-tetrahydropyridine-2,6-dicarboxylate N-succinyltransferase: dapD (JMUB5695_01580).
6. N-Succinyl-2-L-amino-6-oxoheptanedioate <=> N-Succinyl-LL-2,6-diaminoheptanedioate. N-Succinyl-LL-2,6-diaminoheptanedioate + 2-Oxoglutarate <=> N-Succinyl-2-L-amino-6-oxoheptanedioate + L-Glutamate (R04475, EC 2.6.1.17). Catalysed by acetylornithine/N-succinyldiaminopimelate aminotransferase: argD (JMUB5695_02645); N-succinyldiaminopimelate aminotransferase: dapC (JMUB5695_01069).
7. N-Succinyl-LL-2,6-diaminoheptanedioate => LL-2,6-Diaminoheptanedioate. N-Succinyl-LL-2,6-diaminoheptanedioate + H2O <=> Succinate + LL-2,6-Diaminoheptanedioate (R02734, EC 3.5.1.18). Catalysed by succinyl-diaminopimelate desuccinylase: dapE_1 (JMUB5695_01581).
8. LL-2,6-Diaminoheptanedioate <=> meso-2,6-Diaminoheptanedioate (R02735, EC 5.1.1.7). Catalysed by diaminopimelate epimerase: dapF (JMUB5695_03150).
9. meso-2,6-Diaminoheptanedioate => L-Lysine. meso-2,6-Diaminoheptanedioate <=> L-Lysine + CO2 (R00451, EC 4.1.1.20). Catalysed by diaminopimelate decarboxylase: lysA (JMUB5695_01687).

[Further reactions]
* meso-2,6-Diaminoheptanedioate => UDP-N-acetylmuramoyl-L-alanyl-gamma-D-glutamyl-meso-2,6-diaminopimelate. ATP + UDP-N-acetylmuramoyl-L-alanyl-D-glutamate + meso-2,6-Diaminoheptanedioate <=> ADP + Orthophosphate + UDP-N-acetylmuramoyl-L-alanyl-gamma-D-glutamyl-meso-2,6-diaminopimelate (R02788, EC 6.3.2.13). Catalysed by UDP-N-acetylmuramoyl-L-alanyl-D-glutamate--2,6-diaminopimelate ligase: murE (JMUB5695_02200).
* UDP-N-acetylmuramoyl-L-alanyl-gamma-D-glutamyl-meso-2,6-diaminopimelate => UDP-N-acetylmuramoyl-L-alanyl-D-glutamyl-6-carboxy-L-lysyl-D-alanyl-D-alanine. ATP + UDP-N-acetylmuramoyl-L-alanyl-gamma-D-glutamyl-meso-2,6-diaminopimelate + D-Alanyl-D-alanine <=> ADP + Orthophosphate + UDP-N-acetylmuramoyl-L-alanyl-D-glutamyl-6-carboxy-L-lysyl-D-alanyl-D-alanine (R04617, EC 6.3.2.10). Catalysed by UDP-N-acetylmuramoyl-tripeptide--D-alanyl-D-alanine ligase: murF (JMUB5695_02201).
* L-Homoserine <=> L-Aspartate 4-semialdehyde. L-Homoserine + NAD+ <=> L-Aspartate 4-semialdehyde + NADH + H+ (R01773, EC 1.1.1.3). Catalysed by homoserine dehydrogenase: hom (JMUB5695_01688).
* L-Homoserine <=> L-Aspartate 4-semialdehyde. L-Homoserine + NADP+ <=> L-Aspartate 4-semialdehyde + NADPH + H+ (R01775, EC 1.1.1.3). Catalysed by homoserine dehydrogenase: hom.

[Modules complete in this genome]
* Lysine biosynthesis, succinyl-DAP pathway, aspartate => lysine (M00016)
